EMBL GEMs Streptomyces yerevanensis NRRL B 16943: TCA cycle
Organism: Streptomyces yerevanensis NRRL B 16943
4 reactions and 4 genes.
The model file names no subsystems; reactions are grouped by the subsystem or pathway that their identifiers have in BiGG, VMH, KEGG or MetaCyc, so a group may be only a fragment of its pathway.

1. 2-oxoglutarate synthase (rev) (OOR3r), EC 1.2.7.3
   2-Oxoglutarate + CoA + H+ + Oxidized ferredoxin => CO2 + Succinyl-CoA + Reduced ferredoxin  (cytosol)

2. Pyruvate carboxylase (PC), EC 6.4.1.1
   ATP + Bicarbonate + Pyruvate => ADP + H+ + Oxaloacetate + Phosphate  (cytosol)
   Genes: WP_033318833.1

3. Pyruvate dehydrogenase (dihydrolipoamide dehydrogenase) reversible (PDHcr), EC 1.8.1.4
   NAD+ + Dihydrolipoamide => H+ + NADH + Lipoamide  (cytosol)
   Genes: WP_033327756.1 or (WP_033319070.1 and WP_033323743.1)

4. Oxoglutarate dehydrogenase (lipoamide) (AKGDa), EC 1.2.4.2
   2-Oxoglutarate + H+ + Lipoamide <=> CO2 + S Succinyldihydrolipoamide  (cytosol)

Genes: WP_033318833.1, WP_033327756.1, WP_033319070.1, WP_033323743.1